# DNA replication - Streptococcus suis D12 (serotype 9)
KEGG pathway ssk03030
Organism: Streptococcus suis D12 (serotype 9) (Prokaryotes > Bacteria > Bacilli > Streptococcus)
The steps and any description are KEGG's general ones. This genome's genes are matched to them by orthology.
Class: Genetic Information Processing > Replication and repair

Genes:
* dnaE (SSUD12_1395): DNA polymerase III alpha subunit [K02337; EC 2.7.7.7]
* polC (SSUD12_1924): DNA polymerase III PolC [K03763; EC 2.7.7.7]
* dnaH (SSUD12_1585): DNA polymerase III subunit gamma/tau [K02343; EC 2.7.7.7]
* holB (SSUD12_1139): DNA polymerase III, delta' subunit [K02341; EC 2.7.7.7]
* holA (SSUD12_1497): DNA polymerase III subunit delta [K02340; EC 2.7.7.7]
* SSUD12_0002: DNA polymerase III subunit beta [K02338; EC 2.7.7.7]
* dnaC (SSUD12_2115): replicative DNA helicase [K02314; EC 5.6.2.3]
* dnaG (SSUD12_1411): DNA primase [K02316; EC 2.7.7.101]
* SSUD12_0140: single-stranded DNA-binding protein [K03111]
* SSUD12_1799: single-stranded DNA-binding protein [K03111]
* rnh (SSUD12_0887): ribonuclease HII [K03470; EC 3.1.26.4]
* SSUD12_0196: ribonuclease HIII [K03471; EC 3.1.26.4]
* polA (SSUD12_0576): DNA polymerase I [K02335; EC 2.7.7.7]
* ligA (SSUD12_0752): NAD-dependent DNA ligase LigA [K01972; EC 6.5.1.2]
